acyl carrier protein metabolism

Organism: Kalanchoe laxiflora
Source: KlaxifloraCyc enzyme list, placed on PMN pathways by enzyme name (computationally predicted pathway/genome database)

Identifier: PWY-6012
Synonyms: [acp] metabolism; ACP metabolism
Pathway class: Protein Modification
Evidence in the reference record: experimental

Summary (from the reference record of this pathway):
All polyketide synthases, fatty-acid synthases and non-ribosomal peptide synthases require post-translational modification of their constituent acyl-carrier-protein (ACP) domains to become catalytically active. The inactive apo-proteins are converted into their active holo-forms by transfer of the 4'-phosphopantetheine moiety of coenzyme A to the side chain hydroxy group of a conserved serine residue in each ACP domain. The human 4'-phosphopantetheinyl transferase enzyme can activate both the ACP domain of the human cytosolic multifunctional fatty acid synthase and that associated with human mitochondria as well as peptidyl-carrier and acyl-carrier proteins from prokaryotes [PMID 12815048]. In yeast, on the other hand, three different enzymes catalyze the activation of different ACP proteins. Removal of the 4-phosphopantetheinyl moiety from holo-ACP is carried out by EC 3.1.4.14, acyl carrier protein phosphodiesterase. The enzyme from E. coli has been characterized, and found not to be essential for growth. Its physiological role of is unknown [PMID 16107329].

Reactions in order:
1. all holo-acyl carrier proteins + H2O => 4'-phosphopantetheine + all apo-acyl carrier proteins + H+ (EC 3.1.4.14; 3.1.4.14-RXN)
   no enzyme is linked to this step in the database
   follows step 2
2. all apo-acyl carrier proteins + coenzyme A => adenosine 3',5'-bisphosphate + all holo-acyl carrier proteins + H+ (EC 2.7.8.7; HOLO-ACP-SYNTH-RXN)
   enzyme: holo-[acyl-carrier-protein] synthase, encoded by Kalax.0448s0022, Kalax.0023s0158, Kalax.0033s0019, Kalax.0041s0121, Kalax.0027s0072, Kalax.0955s0014, Kalax.0091s0078, Kalax.0263s0043, Kalax.0263s0044, Kalax.0582s0021

Genes (10): Kalax.0448s0022, Kalax.0023s0158, Kalax.0033s0019, Kalax.0041s0121, Kalax.0027s0072, Kalax.0955s0014, Kalax.0091s0078, Kalax.0263s0043, Kalax.0263s0044, Kalax.0582s0021
